# Cell wall organisation > hemicellulose > xylan > biosynthesis > xylosyltransferase activities > xylosyltransferase (IRX10)

Organism: Calamus simplicifolius
Source: MapMan bin assignment (PLAZA 5.0)

Genes assigned to this bin (3):
- CALSI_Maker00031827
- CALSI_Maker00039933
- CALSI_Maker00041154

Identifier: 21.2.2.1.3.2
Parent bin: Cell wall organisation > hemicellulose > xylan > biosynthesis > xylosyltransferase activities
